Protein biosynthesis > organelle machinery > plastidial ribosome > large ribosomal subunit proteome > component psRPL31
Fragaria vesca, MapMan bin assignment (PLAZA 5.0)

Identifier: 17.7.2.1.26
Parent bin: Protein biosynthesis > organelle machinery > plastidial ribosome > large ribosomal subunit proteome

Genes assigned to this bin (1):
- FvH4_2g39490
